Tetrahydrofolate biosynthesis in Streptomyces zagrosensis

Class: Cofactor biosynthesis. Proteins placed by automatic annotation (unreviewed entries).

Sub-pathway: 2-amino-4-hydroxy-6-hydroxymethyl-7,8-dihydropteridine diphosphate from 7,8-dihydroneopterin triphosphate
Step 3 of 4: dihydroneopterin aldolase (EC 4.1.2.25). Genes: FHS42_006482 (A0A7W9QGP3)
  7,8-dihydroneopterin = 6-hydroxymethyl-7,8-dihydropterin + glycolaldehyde [RHEA:10540]
Step 4 of 4: 2-amino-4-hydroxy-6-hydroxymethyldihydropteridine diphosphokinase (EC 2.7.6.3). Genes: FHS42_006483 (A0A7W9V301)
  6-hydroxymethyl-7,8-dihydropterin + ATP = (7,8-dihydropterin-6-yl)methyl diphosphate + AMP + H(+) [RHEA:11412]

Not placed at a step:
Other members. Genes: FHS42_003838 (A0A7W9QAQ2)
